CTP biosynthesis via de novo pathway in Pararhodobacter aggregans

Class: Pyrimidine metabolism. Proteins placed by automatic annotation (unreviewed entries).

Sub-pathway: UDP from UMP (UMPK route)
Step 1 of 1: UMP kinase (EC 2.7.4.22). Genes: pyrH (DDE23_14965, A0A2T7UP65)
  UMP + ATP = UDP + ADP [RHEA:24400]

Sub-pathway: CTP from UDP
Step 2 of 2: CTP synthase (glutamine hydrolyzing) (EC 6.3.4.2). Genes: pyrG (DDE23_18235, A0A2T7UNB5)
  UTP + L-glutamine + ATP + H2O = CTP + L-glutamate + ADP + phosphate + 2 H(+) [RHEA:26426]
  L-glutamine + H2O = L-glutamate + NH4(+) [RHEA:15889]
  UTP + NH4(+) + ATP = CTP + ADP + phosphate + 2 H(+) [RHEA:16597]
